Organism: Homo sapiens

Predicted complexes listed under this subunit:
TRAFD1, OR2S2, [this subunit] [hu.MAP3]
IDH1, FARS2, MTHFD1, GMPR, IDH2, TRAP1, ACOX1, ACSF3, MTHFD1L, NAXE, NPEPL1, TXNDC17, [this subunit], GMPR2 [hu.MAP2]

Subunit: UBQLN4